A KEGG organism pathway
Organism: Rickettsia philipii (Prokaryotes > Bacteria > Alphaproteobacteria > Rickettsia)
Projected from a reference pathway through KEGG orthologs, so not all of it need apply to this organism.

Reactions
  Cellobiose => D-Glucose. Cellobiose + H2O <=> 2 D-Glucose (R00306, EC 3.2.1.21). Catalysed by beta-glucosidase: RSA_06065.
  Cellodextrin => Cellobiose + D-Glucose. Cellodextrin + (n-2) H2O <=> (n-2) D-Glucose + Cellobiose (R02887, EC 3.2.1.21). Catalysed by beta-glucosidase: RSA_06065.
  beta-D-Glucoside => D-Glucose. beta-D-Glucoside + H2O <=> D-Glucose + ROH (R03527, EC 3.2.1.21). Catalysed by beta-glucosidase: RSA_06065.

This pathway is Starch and sucrose metabolism - Rickettsia philipii.
KEGG pathway rph00500
Class: Metabolism > Carbohydrate metabolism
